Cholesterol metabolism in Anhinga anhinga

Class: Steroid metabolism. Proteins placed by automatic annotation (unreviewed entries).

Member: glucosylceramidase (EC 3.2.1.45); galactosylceramidase (EC 3.2.1.46). Genes: Gba_3 (ANHANH_R11606, A0A851QDH9)
  a beta-D-glucosyl-(1<->1')-N-acylsphing-4-enine + H2O = an N-acylsphing-4-enine + D-glucose [RHEA:13269]
  a beta-D-galactosyl-(1<->1')-N-acylsphing-4-enine + H2O = D-galactose + an N-acylsphing-4-enine [RHEA:14297]
  a beta-D-glucosyl-(1<->1')-N-acylsphing-4-enine + cholesterol = cholesteryl 3-beta-D-glucoside + an N-acylsphing-4-enine [RHEA:58264]
  1-(beta-D-galactosyl)-N-dodecanoylsphing-4-enine + cholesterol = cholesteryl 3-beta-D-galactoside + N-dodecanoylsphing-4-enine [RHEA:70255]
  cholesteryl 3-beta-D-glucoside + H2O = cholesterol + D-glucose [RHEA:11956]
  a beta-D-galactosyl-(1<->1')-N-acylsphing-4-enine + cholesterol = cholesteryl 3-beta-D-galactoside + an N-acylsphing-4-enine [RHEA:70235]
  beta-D-glucosyl-N-(9Z-octadecenoyl)-sphing-4E-enine + cholesterol = N-(9Z-octadecenoyl)-sphing-4-enine + cholesteryl 3-beta-D-glucoside [RHEA:58324]
  beta-D-glucosyl-N-octanoylsphing-4E-enine + cholesterol = N-octanoylsphing-4-enine + cholesteryl 3-beta-D-glucoside [RHEA:70303]
  beta-D-glucosyl-(1<->1')-N-(15Z-tetracosenoyl)-sphing-4-enine + cholesterol = N-(15Z-tetracosenoyl)-sphing-4-enine + cholesteryl 3-beta-D-glucoside [RHEA:70315]
  beta-D-glucosyl-N-dodecanoylsphing-4-enine + cholesterol = N-dodecanoylsphing-4-enine + cholesteryl 3-beta-D-glucoside [RHEA:70307]
  beta-D-xylosyl-(1<->1')-N-(9Z-octadecenoyl)-sphing-4-enine + cholesterol = cholesteryl 3-beta-D-xyloside + N-(9Z-octadecenoyl)-sphing-4-enine [RHEA:70251]
  beta-D-glucosyl-(1<->1)-N-octadecanoylsphing-4-enine + cholesterol = cholesteryl 3-beta-D-glucoside + N-octadecanoylsphing-4-enine [RHEA:70311]
  a beta-D-xylosyl-(1<->1')-N-acylsphing-4-enine + cholesterol = cholesteryl 3-beta-D-xyloside + an N-acylsphing-4-enine [RHEA:70239]
Member: galactosylceramidase (EC 3.2.1.46); glucosylceramidase (EC 3.2.1.45). Genes: Gba_0 (ANHANH_R11603, A0A851QI18)
  a beta-D-galactosyl-(1<->1')-N-acylsphing-4-enine + H2O = D-galactose + an N-acylsphing-4-enine [RHEA:14297]
  cholesteryl 3-beta-D-glucoside + H2O = cholesterol + D-glucose [RHEA:11956]
  a beta-D-galactosyl-(1<->1')-N-acylsphing-4-enine + cholesterol = cholesteryl 3-beta-D-galactoside + an N-acylsphing-4-enine [RHEA:70235]
  1-(beta-D-galactosyl)-N-dodecanoylsphing-4-enine + cholesterol = cholesteryl 3-beta-D-galactoside + N-dodecanoylsphing-4-enine [RHEA:70255]
  beta-D-glucosyl-N-(9Z-octadecenoyl)-sphing-4E-enine + cholesterol = N-(9Z-octadecenoyl)-sphing-4-enine + cholesteryl 3-beta-D-glucoside [RHEA:58324]
  a beta-D-glucosyl-(1<->1')-N-acylsphing-4-enine + H2O = an N-acylsphing-4-enine + D-glucose [RHEA:13269]
  a beta-D-glucosyl-(1<->1')-N-acylsphing-4-enine + cholesterol = cholesteryl 3-beta-D-glucoside + an N-acylsphing-4-enine [RHEA:58264]
  beta-D-glucosyl-N-octanoylsphing-4E-enine + cholesterol = N-octanoylsphing-4-enine + cholesteryl 3-beta-D-glucoside [RHEA:70303]
  beta-D-glucosyl-(1<->1')-N-(15Z-tetracosenoyl)-sphing-4-enine + cholesterol = N-(15Z-tetracosenoyl)-sphing-4-enine + cholesteryl 3-beta-D-glucoside [RHEA:70315]
  a beta-D-xylosyl-(1<->1')-N-acylsphing-4-enine + cholesterol = cholesteryl 3-beta-D-xyloside + an N-acylsphing-4-enine [RHEA:70239]
  beta-D-xylosyl-(1<->1')-N-(9Z-octadecenoyl)-sphing-4-enine + cholesterol = cholesteryl 3-beta-D-xyloside + N-(9Z-octadecenoyl)-sphing-4-enine [RHEA:70251]
  beta-D-glucosyl-N-dodecanoylsphing-4-enine + cholesterol = N-dodecanoylsphing-4-enine + cholesteryl 3-beta-D-glucoside [RHEA:70307]
  beta-D-glucosyl-(1<->1)-N-octadecanoylsphing-4-enine + cholesterol = cholesteryl 3-beta-D-glucoside + N-octadecanoylsphing-4-enine [RHEA:70311]
Member: adrenodoxin-NADP(+) reductase (EC 1.18.1.6). Genes: Fdxr (ANHANH_R08120, A0A851Q4M5)
  2 reduced [adrenodoxin] + NADP(+) + H(+) = 2 oxidized [adrenodoxin] + NADPH [RHEA:42312]
Member: galactosylceramidase (EC 3.2.1.46); glucosylceramidase (EC 3.2.1.45). Genes: Gba_2 (ANHANH_R11605, A0A851QAK3)
  a beta-D-galactosyl-(1<->1')-N-acylsphing-4-enine + cholesterol = cholesteryl 3-beta-D-galactoside + an N-acylsphing-4-enine [RHEA:70235]
  a beta-D-galactosyl-(1<->1')-N-acylsphing-4-enine + H2O = D-galactose + an N-acylsphing-4-enine [RHEA:14297]
  1-(beta-D-galactosyl)-N-dodecanoylsphing-4-enine + cholesterol = cholesteryl 3-beta-D-galactoside + N-dodecanoylsphing-4-enine [RHEA:70255]
  beta-D-glucosyl-N-(9Z-octadecenoyl)-sphing-4E-enine + cholesterol = N-(9Z-octadecenoyl)-sphing-4-enine + cholesteryl 3-beta-D-glucoside [RHEA:58324]
  a beta-D-glucosyl-(1<->1')-N-acylsphing-4-enine + cholesterol = cholesteryl 3-beta-D-glucoside + an N-acylsphing-4-enine [RHEA:58264]
  a beta-D-glucosyl-(1<->1')-N-acylsphing-4-enine + H2O = an N-acylsphing-4-enine + D-glucose [RHEA:13269]
  cholesteryl 3-beta-D-glucoside + H2O = cholesterol + D-glucose [RHEA:11956]
  a beta-D-xylosyl-(1<->1')-N-acylsphing-4-enine + cholesterol = cholesteryl 3-beta-D-xyloside + an N-acylsphing-4-enine [RHEA:70239]
  beta-D-xylosyl-(1<->1')-N-(9Z-octadecenoyl)-sphing-4-enine + cholesterol = cholesteryl 3-beta-D-xyloside + N-(9Z-octadecenoyl)-sphing-4-enine [RHEA:70251]
  beta-D-glucosyl-(1<->1)-N-octadecanoylsphing-4-enine + cholesterol = cholesteryl 3-beta-D-glucoside + N-octadecanoylsphing-4-enine [RHEA:70311]
  beta-D-glucosyl-N-dodecanoylsphing-4-enine + cholesterol = N-dodecanoylsphing-4-enine + cholesteryl 3-beta-D-glucoside [RHEA:70307]
  beta-D-glucosyl-N-octanoylsphing-4E-enine + cholesterol = N-octanoylsphing-4-enine + cholesteryl 3-beta-D-glucoside [RHEA:70303]
  beta-D-glucosyl-(1<->1')-N-(15Z-tetracosenoyl)-sphing-4-enine + cholesterol = N-(15Z-tetracosenoyl)-sphing-4-enine + cholesteryl 3-beta-D-glucoside [RHEA:70315]
Member: galactosylceramidase (EC 3.2.1.46); glucosylceramidase (EC 3.2.1.45). Genes: Gba_1 (ANHANH_R11604, A0A851QJM1)
  1-(beta-D-galactosyl)-N-dodecanoylsphing-4-enine + cholesterol = cholesteryl 3-beta-D-galactoside + N-dodecanoylsphing-4-enine [RHEA:70255]
  a beta-D-galactosyl-(1<->1')-N-acylsphing-4-enine + H2O = D-galactose + an N-acylsphing-4-enine [RHEA:14297]
  a beta-D-glucosyl-(1<->1')-N-acylsphing-4-enine + H2O = an N-acylsphing-4-enine + D-glucose [RHEA:13269]
  cholesteryl 3-beta-D-glucoside + H2O = cholesterol + D-glucose [RHEA:11956]
  a beta-D-galactosyl-(1<->1')-N-acylsphing-4-enine + cholesterol = cholesteryl 3-beta-D-galactoside + an N-acylsphing-4-enine [RHEA:70235]
  beta-D-glucosyl-N-(9Z-octadecenoyl)-sphing-4E-enine + cholesterol = N-(9Z-octadecenoyl)-sphing-4-enine + cholesteryl 3-beta-D-glucoside [RHEA:58324]
  a beta-D-glucosyl-(1<->1')-N-acylsphing-4-enine + cholesterol = cholesteryl 3-beta-D-glucoside + an N-acylsphing-4-enine [RHEA:58264]
  a beta-D-xylosyl-(1<->1')-N-acylsphing-4-enine + cholesterol = cholesteryl 3-beta-D-xyloside + an N-acylsphing-4-enine [RHEA:70239]
  beta-D-glucosyl-N-octanoylsphing-4E-enine + cholesterol = N-octanoylsphing-4-enine + cholesteryl 3-beta-D-glucoside [RHEA:70303]
  beta-D-glucosyl-(1<->1')-N-(15Z-tetracosenoyl)-sphing-4-enine + cholesterol = N-(15Z-tetracosenoyl)-sphing-4-enine + cholesteryl 3-beta-D-glucoside [RHEA:70315]
  beta-D-xylosyl-(1<->1')-N-(9Z-octadecenoyl)-sphing-4-enine + cholesterol = cholesteryl 3-beta-D-xyloside + N-(9Z-octadecenoyl)-sphing-4-enine [RHEA:70251]
  beta-D-glucosyl-N-dodecanoylsphing-4-enine + cholesterol = N-dodecanoylsphing-4-enine + cholesteryl 3-beta-D-glucoside [RHEA:70307]
  beta-D-glucosyl-(1<->1)-N-octadecanoylsphing-4-enine + cholesterol = cholesteryl 3-beta-D-glucoside + N-octadecanoylsphing-4-enine [RHEA:70311]
Other members. Genes: Star_0 (ANHANH_R01740, A0A851PHV9), Star_1 (ANHANH_R09152, A0A851Q9E2)
